scopolin biosynthesis

Organism: Oryza sativa japonica
Source: OryzaCyc PMN 17 (computationally predicted pathway/genome database)

Identifier: PWY4FS-10
Pathway class: Coumarins Biosynthesis

Summary:
Supporting evidence for this pathway in Oryza sativa Japonica Group: Enzyme(s) that catalyzes one or more of the key reactions in this pathway were predicted in Oryza sativa Japonica Group. Summary from MetaCyc:

Reaction steps:
1. UDP-α-D-glucose + scopoletin => H+ + scopolin + UDP (EC 2.4.1.128; SCOPOLETIN-GLUCOSYLTRANSFERASE-RXN)
   enzyme: scopoletin glucosyltransferase, encoded by Os01g0597800, Os01g0638600, Os01g0638000

Genes (3): Os01g0597800, Os01g0638600, Os01g0638000
